Pathway: Autophagy - other - Cervus canadensis (wapiti)
KEGG pathway ccad04136
Organism: Cervus canadensis (wapiti) (Eukaryotes > Animals > Mammals > Artiodactyla)
Projected from a reference pathway through KEGG orthologs, so not all of it need apply to this organism.
Class: Cellular Processes > Transport and catabolism

[Interactions and regulation (reference wiring, genes placed by orthology)]
- RPTOR binds MTOR.
- MTOR binds MLST8.
- The complex of RPTOR + MTOR + MLST8 inhibits the complex of ULK2 + ATG13 + ATG101 by phosphorylation.
- ULK2 activates ATG13.
- ATG13 binds ATG101.
- PPP2CB/PPP2CA inhibits the complex of ULK2 + ATG13 + ATG101 by dephosphorylation.
- PIK3C3 activates 1-Phosphatidyl-D-myo-inositol by phosphorylation.
- ATG10 activates ATG12.
- ATG5 binds ATG12.
- ATG16L1 binds the complex of ATG12 + ATG5.
- The complex of ATG16L1 + ATG12 + ATG5 indirectly activates GABARAPL2/GABARAPL1/GABARAP.
- The complex of ATG16L1 + ATG12 + ATG5 activates ATG3.
- ATG3 activates GABARAPL2/GABARAPL1/GABARAP.
- ATG4A group (ATG4A, ATG4C, ATG4B, ATG4D) activates GABARAPL2/GABARAPL1/GABARAP.
- ATG4A group inhibits the complex of GABARAPL2/GABARAPL1/GABARAP + Phosphatidylethanolamine.
- ATG7 activates ATG12 and GABARAPL2/GABARAPL1/GABARAP.

[Genes]
- PIK3C3 (122425494): phosphatidylinositol 3-kinase catalytic subunit type 3 [K00914; EC 2.7.1.137]
- PPP2CB (122432467): serine/threonine-protein phosphatase 2A catalytic subunit beta isoform isoform X1 [K04382; EC 3.1.3.16]
- PPP2CA (122439917): serine/threonine-protein phosphatase 2A catalytic subunit alpha isoform [K04382; EC 3.1.3.16]
- MTOR (122452383): serine/threonine-protein kinase mTOR [K07203; EC 2.7.11.1]
- RPTOR (122438212): regulatory-associated protein of mTOR isoform X1 [K07204]
- MLST8 (122433215): target of rapamycin complex subunit LST8 [K08266]
- ULK2 (122444474): serine/threonine-protein kinase ULK2 isoform X1 [K08269; EC 2.7.11.1]
- ATG13 (122449629): autophagy-related protein 13 isoform X1 [K08331]
- PIK3R4 (122445493): phosphoinositide 3-kinase regulatory subunit 4 isoform X1 [K08333; EC 2.7.11.1]
- 122428189: beclin-1-like isoform X1 [K08334]
- BECN1 (122441395): beclin-1 isoform X1 [K08334]
- BECN2 (122452489): beclin-2 [K08334]
- ATG12 (122442964): ubiquitin-like protein ATG12 [K08336]
- ATG7 (122424457): ubiquitin-like modifier-activating enzyme ATG7 [K08337]
- ATG5 (122422633): autophagy protein 5 isoform X1 [K08339]
- GABARAPL2 (122420824): gamma-aminobutyric acid receptor-associated protein-like 2 [K08341]
- GABARAPL1 (122423486): gamma-aminobutyric acid receptor-associated protein-like 1 [K08341]
- GABARAP (122446168): gamma-aminobutyric acid receptor-associated protein [K08341]
- ATG4A (122434443): cysteine protease ATG4 [K08342; EC 3.4.22.-]
- ATG4C (122436886): cysteine protease ATG4 [K08342; EC 3.4.22.-]
- ATG4B (122437342): cysteine protease ATG4 [K08342; EC 3.4.22.-]
- ATG4D (122440417): cysteine protease ATG4 [K08342; EC 3.4.22.-]
- ATG3 (122445539): ubiquitin-like-conjugating enzyme ATG3 [K08343]
- ATG10 (122439568): ubiquitin-like-conjugating enzyme ATG10 [K17888]
- ATG16L1 (122437274): autophagy-related protein 16-1 [K17890]
- ATG2A (122431049): autophagy-related protein 2 homolog A [K17906]
- ATG2B (122454879): LOW QUALITY PROTEIN: autophagy-related protein 2 homolog B [K17906]
- ATG9A (122426875): autophagy-related protein 9 [K17907]
- WIPI1 (122427260): WD repeat domain phosphoinositide-interacting protein 1 [K17908]
- WIPI2 (122433142): WD repeat domain phosphoinositide-interacting protein 2 isoform X1 [K17908]
- ATG101 (122427137): autophagy-related protein 101 [K19730]
